Lipoprotein biosynthesis (signal peptide cleavage) in Bacteroides acidifaciens

Class: Protein modification. Proteins placed by automatic annotation (unreviewed entries).

Other members. Genes: lspA (E5356_04805, A0A4S2B1W5)
